MapMan bin: Protein modification > phosphorylation > CMGC protein kinase superfamily > CK-II protein kinase heterodimer
Species: Ananas comosus
Database: MapMan bin assignment (PLAZA 5.0)
Identifier: 18.4.3.9
Parent bin: Protein modification > phosphorylation > CMGC protein kinase superfamily
Child terms with annotated genes: Protein modification > phosphorylation > CMGC protein kinase superfamily > CK-II protein kinase heterodimer > catalytic subunit alpha (3); Protein modification > phosphorylation > CMGC protein kinase superfamily > CK-II protein kinase heterodimer > regulatory subunit beta (5)

Protein modification > phosphorylation > CMGC protein kinase superfamily > CK-II protein kinase heterodimer > catalytic subunit alpha (3):
Aco008540, Aco008550, Aco012359

Protein modification > phosphorylation > CMGC protein kinase superfamily > CK-II protein kinase heterodimer > regulatory subunit beta (5):
- LOC109707884 (casein kinase II subunit beta-1-like)
- Aco024490
- LOC109726137 (casein kinase II subunit beta-3-like)
- Aco011644
- Aco018288
